# Homologous recombination - Shewanella mangrovisoli
KEGG pathway smay03440
Organism: Shewanella mangrovisoli (Prokaryotes > Bacteria > other Gammaproteobacteria > Shewanella)
Derived from the reference map by orthology, which does not show that the pathway is active here.
Class: Genetic Information Processing > Replication and repair

Genes
* recJ (K0H60_16685): single-stranded-DNA-specific exonuclease RecJ [K07462; EC 3.1.-.-]
* ssb (K0H60_17980): single-stranded DNA-binding protein [K03111]
* recF (K0H60_00255): DNA replication/repair protein RecF [K03629]
* recO (K0H60_15150): DNA repair protein RecO [K03584]
* recR (K0H60_12295): recombination mediator RecR [K06187]
* recA (K0H60_05995): recombinase RecA [K03553]
* ruvA (K0H60_09935): Holliday junction branch migration protein RuvA [K03550]
* ruvB (K0H60_09940): Holliday junction branch migration DNA helicase RuvB [K03551; EC 5.6.2.4]
* ruvC (K0H60_09930): crossover junction endodeoxyribonuclease RuvC [K01159; EC 3.1.21.10]
* recG (K0H60_02035): ATP-dependent DNA helicase RecG [K03655; EC 5.6.2.4]
* recB (K0H60_11215): exodeoxyribonuclease V subunit beta [K03582; EC 3.1.11.5]
* recC (K0H60_11210): exodeoxyribonuclease V subunit gamma [K03583; EC 3.1.11.5]
* recD (K0H60_11220): exodeoxyribonuclease V subunit alpha [K03581; EC 3.1.11.5]
* dnaE (K0H60_14100): DNA polymerase III subunit alpha [K02337; EC 2.7.7.7]
* dnaN (K0H60_00250): DNA polymerase III subunit beta [K02338; EC 2.7.7.7]
* dnaX (K0H60_12305): DNA polymerase III subunit gamma/tau [K02343; EC 2.7.7.7]
* holA (K0H60_05275): DNA polymerase III subunit delta [K02340; EC 2.7.7.7]
* holB (K0H60_09160): DNA polymerase III subunit delta' [K02341; EC 2.7.7.7]
* K0H60_08185: 3'-5' exonuclease [K02342; EC 2.7.7.7]
* K0H60_11240: 3'-5' exonuclease [K02342; EC 2.7.7.7]
* dnaQ (K0H60_11615): DNA polymerase III subunit epsilon [K02342; EC 2.7.7.7]
* K0H60_06065: DNA polymerase III subunit chi [K02339; EC 2.7.7.7]
* priA (K0H60_18375): primosomal protein N' [K04066; EC 5.6.2.4]
* priB (K0H60_03830): primosomal replication protein N [K02686]
* K0H60_13300: primosomal replication protein [K04067]
